Pathway: Starch and sucrose metabolism - Allomicrovenator marinus
KEGG pathway bbae00500
Organism: Allomicrovenator marinus (Prokaryotes > Bacteria > Deltaproteobacteria > Allomicrovenator)
Genes are placed on KEGG's reference pathway by orthology. The organism may not use every step.
Class: Metabolism > Carbohydrate metabolism

## Trehalose biosynthesis, D-glucose-1P => trehalose (module M00565, partly present)
(1) D-Glucose 1-phosphate => ADP-glucose. ATP + D-Glucose 1-phosphate <=> Diphosphate + ADP-glucose (R00948, EC 2.7.7.27). Catalysed by glucose-1-phosphate adenylyltransferase: glgC (FRD01_20190).
(2) ADP-glucose => Amylose. ADP-glucose + Amylose <=> ADP + Amylose (R02421, EC 2.4.1.21). Catalysed by starch synthase: glgA (FRD01_04345).
(3) Amylose => Starch. Reaction R02110. No gene is listed for this step.
(4) Starch => Maltodextrin. Starch + n H2O <=> (n+1) Maltodextrin (R11261, EC 3.2.1.68). Catalysed by isoamylase: glgX (FRD01_06565), FRD01_11370.
(5) Maltodextrin <=> 1-alpha-D-[(1->4)-alpha-D-Glucosyl](n-1)-alpha-D-glucopyranoside. Reaction R01824. No gene is listed for this step.
(6) 1-alpha-D-[(1->4)-alpha-D-Glucosyl](n-1)-alpha-D-glucopyranoside => alpha,alpha-Trehalose. Reaction R11256. No gene is listed for this step.

## Glycogen degradation, glycogen => glucose-6P (module M00855, partly present)
(1) Starch => D-Glucose 1-phosphate. Starch + Orthophosphate <=> Amylose + D-Glucose 1-phosphate (R02111, EC 2.4.1.1). Catalysed by glycogen phosphorylase: FRD01_04785; 4-alpha-glucanotransferase: malQ (FRD01_10575).
(2) D-Glucose 1-phosphate <=> D-Glucose 6-phosphate (R08639, EC 5.4.2.2). Catalysed by phosphomannomutase / phosphoglucomutase: FRD01_09965.

## Further reactions
- D-Glucose 1-phosphate => UDP-glucose. UTP + D-Glucose 1-phosphate <=> Diphosphate + UDP-glucose (R00289, EC 2.7.7.9). Catalysed by UTP--glucose-1-phosphate uridylyltransferase: galU (FRD01_05110).
- D-Glucose => D-Glucose 6-phosphate. ATP + D-Glucose <=> ADP + D-Glucose 6-phosphate (R00299, EC 2.7.1.2). Catalysed by glucokinase: FRD01_11655.
- D-Glucose 6-phosphate <=> D-Fructose 6-phosphate (R00771, EC 5.3.1.9). Catalysed by glucose-6-phosphate isomerase: FRD01_17940.
- Maltose => D-Glucose + Amylose. Amylose + n D-Glucose <=> n Maltose (R05196, EC 2.4.1.25). Catalysed by 4-alpha-glucanotransferase: malQ.
- Starch <=> Cyclomaltodextrin (R11260, EC 2.4.1.19). Catalysed by cyclomaltodextrin glucanotransferase: FRD01_15120, FRD01_16145.
- D-Fructose => D-Fructose 6-phosphate. ATP + D-Fructose <=> ADP + D-Fructose 6-phosphate (R00760, EC 2.7.1.4). Catalysed by fructokinase: FRD01_20010.
